Organism: Magnetovibrio blakemorei. Proteins placed by automatic annotation (unreviewed entries).

Sub-pathway: L-valine from pyruvate
Step 1 of 4: acetolactate synthase (EC 2.2.1.6). Genes: BEN30_02620 (A0A1E5QBT8), BEN30_02615 (A0A1E5QBU7)
  2 pyruvate + H(+) = (2S)-2-acetolactate + CO2 [RHEA:25249]
Step 2 of 4: ketol-acid reductoisomerase (NADP(+)) (EC 1.1.1.86); ketol-acid reductoisomerase [NAD(P)(+)] (EC 1.1.1.383). Genes: ilvC (BEN30_02625, A0A1E5QBZ2)
  (2R)-2,3-dihydroxy-3-methylbutanoate + NADP(+) = (2S)-2-acetolactate + NADPH + H(+) [RHEA:22068]
  (2R,3R)-2,3-dihydroxy-3-methylpentanoate + NADP(+) = (S)-2-ethyl-2-hydroxy-3-oxobutanoate + NADPH + H(+) [RHEA:13493]
Step 3 of 4: dihydroxy-acid dehydratase (EC 4.2.1.9). Genes: ilvD (BEN30_13200, A0A1E5Q5T8)
  (2R)-2,3-dihydroxy-3-methylbutanoate = 3-methyl-2-oxobutanoate + H2O [RHEA:24809]
  (2R,3R)-2,3-dihydroxy-3-methylpentanoate = (S)-3-methyl-2-oxopentanoate + H2O [RHEA:27694]
Step 4 of 4: branched-chain-amino-acid transaminase (EC 2.6.1.42). Genes: ilvE (BEN30_09935, A0A1E5Q7F8)
  L-isoleucine + 2-oxoglutarate = (S)-3-methyl-2-oxopentanoate + L-glutamate [RHEA:24801]
  L-valine + 2-oxoglutarate = 3-methyl-2-oxobutanoate + L-glutamate [RHEA:24813]
  L-leucine + 2-oxoglutarate = 4-methyl-2-oxopentanoate + L-glutamate [RHEA:18321]

Pathway: L-valine biosynthesis (amino-acid biosynthesis) in Magnetovibrio blakemorei.
